Organism: Amborella trichopoda. Proteins placed by automatic annotation (unreviewed entries).

Sub-pathway: allantoate from (S)-allantoin
Step 1 of 1: allantoinase (EC 3.5.2.5). Genes: AMTR_s00009p00265610 (W1NHF2)
  (S)-allantoin + H2O = allantoate + H(+) [RHEA:17029]

Pathway: (S)-allantoin degradation (nitrogen metabolism) in Amborella trichopoda.
